Pathway: Glycosaminoglycan degradation - Trichoderma reesei RUT C-30
KEGG pathway trr00531
Organism: Trichoderma reesei RUT C-30 (Eukaryotes > Fungi > Ascomycetes > Sordariomycetes)
Derived from the reference map by orthology, which does not show that the pathway is active here.
Class: Metabolism > Glycan biosynthesis and metabolism

Keratan sulfate degradation (module M00079, partly present)
Step 1: Keratan sulfate => (Gal)2 (GlcNAc)2 (S)3. Reaction R07805. No gene is listed for this step.
Step 2: (Gal)2 (GlcNAc)2 (S)3 => (Gal)2 (GlcNAc)2 (S)2. Reaction R07806. No gene is listed for this step.
Step 3: (Gal)2 (GlcNAc)2 (S)2 => (Gal)1 (GlcNAc)2 (S)2. Reaction R07807. No gene is listed for this step.
Step 4: (Gal)1 (GlcNAc)2 (S)2 => (Gal)1 (GlcNAc)2 (S)1. G13073 + H2O <=> G13074 + Sulfate (R07808, EC 3.1.6.14). Catalysed by N-acetylglucosamine-6-sulfatase: M419DRAFT_78507.
Step 5: (Gal)1 (GlcNAc)2 (S)1 => (Gal)1 (GlcNAc)1 (S)1. G13074 + H2O <=> G01391 + N-Acetyl-D-glucosamine (R07809, EC 3.2.1.52). Catalysed by hexosaminidase: M419DRAFT_104242, M419DRAFT_7256, M419DRAFT_99285.
- Alternative to steps 4-5: (Gal)1 (GlcNAc)2 (S)2 => (Gal)1 (GlcNAc)1 (S)1. G13073 + H2O <=> G01391 + N-Acetyl-D-glucosamine 6-sulfate (R07810, EC 3.2.1.52). Catalysed by hexosaminidase: M419DRAFT_104242, M419DRAFT_7256, M419DRAFT_99285.

Further reactions
- (GlcA)2 (GlcNAc)2 (S)2 => (GlcA)2 (GlcNAc)1 (S)2. G13038 + H2O <=> G13039 + N-Acetyl-D-glucosamine (R07816, EC 3.2.1.50). Catalysed by alpha-N-acetylglucosaminidase: M419DRAFT_71653, M419DRAFT_91218.
- (GlcA)1 (GlcNAc)1 (S)1 => (GlcA)1 (GlcNAc)1. G09660 + H2O <=> G02632 + Sulfate (R07819, EC 3.1.6.14). Catalysed by N-acetylglucosamine-6-sulfatase: M419DRAFT_78507.
- (GlcA)1 (GlcNAc)2 <=> (GlcA)1 (GlcNAc)1. G00711 + H2O <=> G10008 + N-Acetyl-D-glucosamine (R10831, EC 3.2.1.52). Catalysed by beta-N-acetylhexosaminidase: M419DRAFT_12475, M419DRAFT_25564.
